aerobactin biosynthesis

Organism: Escherichia coli Nissle 1917
Source: ECOL316435-WGSCyc 22.0 (computationally predicted pathway/genome database)

Reaction steps:
1. L-lysine + oxygen + NADPH => N6-Hydroxy-L-lysine + NADP+ + H2O (EC 1.14.13.59; 1.14.13.59-RXN)
   enzyme: L-lysine 6-monooxygenase [NADPH], encoded by GNBM-4634
2. N6-Hydroxy-L-lysine + acetyl-CoA => N6-acetyl-N6-hydroxy-L-lysine + coenzyme A (EC 2.3.1.102; N6-HYDROXYLYSINE-O-ACETYLTRANSFERASE-RXN)
   enzyme: N6-hydroxylysine O-acetyltransferase, encoded by GNBM-4632
3. N6-acetyl-N6-hydroxy-L-lysine + citrate + 2 ATP + H2O => N1-citryl-N6-acetyl-N6-hydroxy-L-lysine + 2 ADP + 2 phosphate + 2 H+ (EC 6.3.2.38; RXN-13054)
   no enzyme is linked to this step in the database
4. N6-acetyl-N6-hydroxy-L-lysine + N1-citryl-N6-acetyl-N6-hydroxy-L-lysine + 2 ATP + H2O => aerobactin + 2 ADP + 2 phosphate + 2 H+ (EC 6.3.2.39; RXN-13056)
   no enzyme is linked to this step in the database

Genes (2): GNBM-4634, GNBM-4632

Identifier: AEROBACTINSYN-PWY
Pathway class: Siderophore Biosynthesis
Evidence: computational
